# Protein export - Neobacillus drentensis
KEGG pathway ndt03060
Organism: Neobacillus drentensis (Prokaryotes > Bacteria > Bacilli > Neobacillus)
Derived from the reference map by orthology, which does not show that the pathway is active here.
Class: Genetic Information Processing > Folding, sorting and degradation

The protein export is the active transport of proteins from the cytoplasm to the exterior of the cell, or to the periplasmic compartment in Gram-negative bacteria. The sec dependent pathway is the general protein export system that transports newly synthesized proteins into or across the cell membrane. The translocation channel is formed from a conserved trimeric membrane protein complex, called the Sec61/SecY complex. The twin-arginine translocation (Tat) pathway is another protein transport system that transports folded proteins in bacteria, archaea, and chloroplasts. Many Tat systems comprise three functionally different membrane proteins, TatA, TatB, and TatC, but TatA and TatE seem to have overlapping functions, with TatA having by far the more important role.

Genes
secY (L1999_00780): preprotein translocase subunit SecY [K03076]
secE (L1999_00605): preprotein translocase subunit SecE [K03073]
secG (L1999_25390): preprotein translocase subunit SecG [K03075]
secDF (L1999_22300): protein translocase subunit SecDF [K12257]
yajC (L1999_22325): preprotein translocase subunit YajC [K03210]
yidC (L1999_19410): membrane protein insertase YidC [K03217]
spoIIIJ (L1999_29510): YidC family membrane integrase SpoIIIJ [K03217]
secA (L1999_25905): preprotein translocase subunit SecA [K03070; EC 7.4.2.8]
ffh (L1999_08560): signal recognition particle protein [K03106; EC 3.6.5.4]
ffs (L1999_00120): signal recognition particle sRNA large type [K01983]
ffs (L1999_12350): signal recognition particle sRNA large type [K01983]
ftsY (L1999_08550): signal recognition particle-docking protein FtsY [K03110]
L1999_11510: twin-arginine translocase TatA/TatE family subunit [K03116]
L1999_19790: twin-arginine translocase TatA/TatE family subunit [K03116]
tatA (L1999_27205): twin-arginine translocase TatA/TatE family subunit [K03116]
tatC (L1999_15030): twin-arginine translocase subunit TatC [K03118]
tatC (L1999_19785): twin-arginine translocase subunit TatC [K03118]
tatC (L1999_27210): twin-arginine translocase subunit TatC [K03118]
lepB (L1999_06070): signal peptidase I [K03100; EC 3.4.21.89]
lepB (L1999_08595): signal peptidase I [K03100; EC 3.4.21.89]
lepB (L1999_13280): signal peptidase I [K03100; EC 3.4.21.89]
lspA (L1999_08340): signal peptidase II [K03101; EC 3.4.23.36]
lspA (L1999_15390): signal peptidase II [K03101; EC 3.4.23.36]
L1999_19780: signal peptidase I [K13280; EC 3.4.21.89]
